Phosphotransferase system (PTS) - Amycolatopsis methanolica
KEGG pathway amq02060
Organism: Amycolatopsis methanolica (Prokaryotes > Bacteria > Actinomycetota > Amycolatopsis)
The steps and any description are KEGG's general ones. This genome's genes are matched to them by orthology.
Class: Environmental Information Processing > Membrane transport

## Interactions and regulation (reference wiring, genes placed by orthology)
  ptsA activates ptsH by phosphorylation.
  ptsH activates nagE and the complex of AMETH_2391 [srlE] + AMETH_2390 [srlB] + AMETH_2392 [srlA] by phosphorylation.
  nagE is linked to D-Glucose 6-phosphate (relation type not given).
  nagE is linked to N-Acetyl-D-glucosamine 6-phosphate (relation type not given).
  nagE is linked to Maltose 6'-phosphate/D-Glucose 6-phosphate (relation type not given).
  nagE is linked to Arbutin 6-phosphate/Salicin 6-phosphate/6-Phospho-beta-D-glucosyl-(1,4)-D-glucose (relation type not given).
  nagE is linked to N-Acetylmuramic acid 6-phosphate (relation type not given).
  nagE is linked to alpha,alpha'-Trehalose 6-phosphate (relation type not given).
  The complex of AMETH_2391 [srlE] + AMETH_2390 [srlB] + AMETH_2392 [srlA] is linked to Sorbitol 6-phosphate (relation type not given).
  ptsH activates fruA/fruB by phosphorylation.
  D-Glucose is linked to nagE (relation type not given).
  fruK is linked to beta-D-Fructose 1,6-bisphosphate (relation type not given).
  N-Acetyl-D-glucosamine is linked to nagE (relation type not given).
  Maltose/D-Glucose is linked to nagE (relation type not given).
  Arbutin/Salicin/Cellobiose is linked to nagE (relation type not given).
  alpha,alpha-Trehalose is linked to nagE (relation type not given).
  N-Acetylmuramate is linked to nagE (relation type not given).
  D-Sorbitol is linked to the complex of AMETH_2391 [srlE] + AMETH_2390 [srlB] + AMETH_2392 [srlA] (relation type not given).

## Genes
  ptsA (AMETH_2395): phosphotransferase system EI component [K08483; EC 2.7.3.9]
  ptsA (AMETH_4860): phosphoenolpyruvate--protein phosphotransferase [K08483; EC 2.7.3.9]
  ptsA (AMETH_7038): phosphoenolpyruvate-protein phosphotransferase [K08483; EC 2.7.3.9]
  ptsH (AMETH_2393): phosphotransferase system, phosphocarrier protein HPr [K02784]
  ptsH (AMETH_4170): phosphotransferase system HPr (HPr) family protein [K02784]
  ptsH (AMETH_4861): phosphotransferase system, phosphocarrier protein HPr [K02784]
  nagE (AMETH_4166): PTS system, glucose/maltose/N-acetylglucosamine-specific IIA component [K02777; EC 2.7.1.-]
  nagE (AMETH_4169): phosphotransferase system EIIC [K02804; EC 2.7.1.193]
  AMETH_2390: putative PTS family protein [K02781; EC 2.7.1.198]
  AMETH_2391: PTS system, glucitol/sorbitol-specific enzyme II, BC component [K02782; EC 2.7.1.198]
  AMETH_2392: PTS system, glucitol/sorbitol-specific enzyme II, C2 component [K02783]
  fruA (AMETH_4862): PTS system fructose subfamily transporter subunit IIC [K02770; EC 2.7.1.202]
  fruB (AMETH_4863): PTS IIA-like nitrogen-regulatory protein PtsN [K02768; EC 2.7.1.202]
  fruK (AMETH_4864): 1-phosphofructokinase [K00882; EC 2.7.1.56]
